L-isoleucine biosynthesis in Ophiocordyceps camponoti-floridani

Class: Amino-acid biosynthesis. Proteins placed by automatic annotation (unreviewed entries).

Sub-pathway: 2-oxobutanoate from L-threonine
Step 1 of 1: threonine ammonia-lyase (EC 4.3.1.19). Genes: GQ602_001046 (A0A8H4QDK9)
  L-threonine = 2-oxobutanoate + NH4(+) [RHEA:22108]

Sub-pathway: L-isoleucine from 2-oxobutanoate
Step 1 of 4: acetolactate synthase (EC 2.2.1.6). Genes: GQ602_004684 (A0A8H4Q4E5)
  2 pyruvate + H(+) = (2S)-2-acetolactate + CO2 [RHEA:25249]
Step 2 of 4: ketol-acid reductoisomerase (NADP(+)) (EC 1.1.1.86); ketol-acid reductoisomerase [NAD(P)(+)] (EC 1.1.1.383). Genes: GQ602_002061 (A0A8H4VAC1)
  (2R)-2,3-dihydroxy-3-methylbutanoate + NADP(+) = (2S)-2-acetolactate + NADPH + H(+) [RHEA:22068]
  (2R,3R)-2,3-dihydroxy-3-methylpentanoate + NADP(+) = (S)-2-ethyl-2-hydroxy-3-oxobutanoate + NADPH + H(+) [RHEA:13493]
Step 3 of 4: dihydroxy-acid dehydratase (EC 4.2.1.9). Genes: GQ602_001694 (A0A8H4Q901), GQ602_003058 (A0A8H4VDV8)
  (2R,3R)-2,3-dihydroxy-3-methylpentanoate = (S)-3-methyl-2-oxopentanoate + H2O [RHEA:27694]
  (2R)-2,3-dihydroxy-3-methylbutanoate = 3-methyl-2-oxobutanoate + H2O [RHEA:24809]

Not placed at a step:
Other members. Genes: GQ602_006668 (A0A8H4VB19)
